Pathway: Carbapenem biosynthesis - Limosilactobacillus allomucosae
KEGG pathway lalo00332
Organism: Limosilactobacillus allomucosae (Prokaryotes > Bacteria > Bacilli > Limosilactobacillus)
The steps and any description are KEGG's general ones. This genome's genes are matched to them by orthology.
Only part of this genome's gene assignments is listed here.
Class: Metabolism > Biosynthesis of other secondary metabolites

Carbapenems are broad-spectrum beta-lactam antibiotics, which are often considered as the antibiotics of last resort. A naturally occurring carbapenem, thienamycin, was first discovered in Streptomyces cattleya. This diagram shows how a simple carbapenem, carbapenem-3-carboxylate, is synthesized from malonyl-CoA and pyrroline-5-carboxylate. For structurally complex carbapenems, such as thienamycin, olivanic acid, epi-thienamycin and carbapenems of the OA-6129 group, uncertainty remains about the mechanism and timing for the inversion of the C-5 carbapenam bridgehead, the desaturation of the C-2/C-3 bond and the attachment of the C-2 and C-6 side chains.

## Reactions
L-Glutamate => L-Glutamyl 5-phosphate. ATP + L-Glutamate <=> ADP + L-Glutamyl 5-phosphate (R00239, EC 2.7.2.11). Catalysed by glutamate 5-kinase: proB (ABC765_04700).
